Glutathione biosynthesis in Parasulfuritortus cantonensis

Class: Sulfur metabolism. Proteins placed by automatic annotation (unreviewed entries).

Sub-pathway: glutathione from L-cysteine and L-glutamate
Step 2 of 2: glutathione synthase (EC 6.3.2.3). Genes: gshB (EZJ19_11715, A0A4R1B8X8)
  gamma-L-glutamyl-L-cysteine + glycine + ATP = glutathione + ADP + phosphate + H(+) [RHEA:13557]
